Organism: Rattus norvegicus (translated from human by orthology)

Regulation collected from pathway and interaction resources:
1. Foxp3 regulates transcription of [this gene product] [HTRIdb; PMID 20554955]

Target: Rem2
Identifier: Q9WTY2
Protein name: GTP-binding protein REM 2